DTTP biosynthesis in Mycolicibacterium gilvum Spyr1

Class: Pyrimidine metabolism. Proteins placed by automatic annotation (unreviewed entries).

Member: thymidylate synthase (EC 2.1.1.45). Genes: thyA (Mspyr1_33510, E6TFI6)
  dUMP + (6R)-5,10-methylene-5,6,7,8-tetrahydrofolate = 7,8-dihydrofolate + dTMP [RHEA:12104]
Member: thymidylate synthase (FAD) (EC 2.1.1.148). Genes: thyX (Mspyr1_33460, E6TFI1)
  dUMP + (6R)-5,10-methylene-5,6,7,8-tetrahydrofolate + NADPH + H(+) = dTMP + (6S)-5,6,7,8-tetrahydrofolate + NADP(+) [RHEA:29043]
